NAD(+) biosynthesis in Dyadobacter luteus

Class: Cofactor biosynthesis. Proteins placed by automatic annotation (unreviewed entries).

Sub-pathway: iminoaspartate from L-aspartate (oxidase route)
Step 1 of 1: L-aspartate oxidase (EC 1.4.3.16). Genes: nadB (DSL64_21320, A0A3D8Y6I0)
  L-aspartate + O2 = iminosuccinate + H2O2 [RHEA:25876]

Sub-pathway: nicotinate D-ribonucleotide from nicotinate
Step 1 of 1: nicotinate phosphoribosyltransferase (EC 6.3.4.21). Genes: DSL64_26145 (A0A3D8Y3P8)
  5-phospho-alpha-D-ribose 1-diphosphate + nicotinate + ATP + H2O = nicotinate beta-D-ribonucleotide + ADP + phosphate + diphosphate [RHEA:36163]

Sub-pathway: quinolinate from iminoaspartate
Step 1 of 1: quinolinate synthase (EC 2.5.1.72). Genes: nadA (DSL64_21315, A0A3D8Y6K9)
  iminosuccinate + dihydroxyacetone phosphate = quinolinate + phosphate + 2 H2O + H(+) [RHEA:25888]

Sub-pathway: nicotinate D-ribonucleotide from quinolinate
Step 1 of 1: nicotinate-nucleotide diphosphorylase (carboxylating) (EC 2.4.2.19). Genes: nadC (DSL64_24445, A0A3D8Y4R6)
  nicotinate beta-D-ribonucleotide + CO2 + diphosphate = quinolinate + 5-phospho-alpha-D-ribose 1-diphosphate + 2 H(+) [RHEA:12733]

Sub-pathway: deamido-NAD(+) from nicotinate D-ribonucleotide
Step 1 of 1: nicotinate-nucleotide adenylyltransferase (EC 2.7.7.18). Genes: nadD (DSL64_24285, A0A3D8Y4Z1)
  nicotinate beta-D-ribonucleotide + ATP + H(+) = deamido-NAD(+) + diphosphate [RHEA:22860]

Sub-pathway: NAD(+) from deamido-NAD(+) (L-Gln route)
Step 1 of 1: NAD(+) synthase (glutamine-hydrolyzing) (EC 6.3.5.1). Genes: nadE (DSL64_25520, A0A3D8Y478)
  deamido-NAD(+) + L-glutamine + ATP + H2O = L-glutamate + AMP + diphosphate + NAD(+) + H(+) [RHEA:24384]
